Organism: Decorospora gaudefroyi. Proteins placed by automatic annotation (unreviewed entries).

Member: 2-methoxy-6-polyprenyl-1,4-benzoquinol methylase (EC 2.1.1.201). Genes: COQ5 (BDW02DRAFT_521745, A0A6A5KR54)
  a 2-methoxy-6-(all-trans-polyprenyl)benzene-1,4-diol + S-adenosyl-L-methionine = a 5-methoxy-2-methyl-3-(all-trans-polyprenyl)benzene-1,4-diol + S-adenosyl-L-homocysteine + H(+) [RHEA:28286]
Member: 3-demethylubiquinol 3-O-methyltransferase (EC 2.1.1.64); polyprenyldihydroxybenzoate methyltransferase (EC 2.1.1.114). Genes: COQ3 (BDW02DRAFT_571232, A0A6A5K7F6)
  a 3-demethylubiquinol + S-adenosyl-L-methionine = a ubiquinol + S-adenosyl-L-homocysteine + H(+) [RHEA:44380]
  a 3-demethylubiquinone + S-adenosyl-L-methionine = a ubiquinone + S-adenosyl-L-homocysteine [RHEA:81215]
  a 3,4-dihydroxy-5-(all-trans-polyprenyl)benzoate + S-adenosyl-L-methionine = a 4-hydroxy-3-methoxy-5-(all-trans-polyprenyl)benzoate + S-adenosyl-L-homocysteine + H(+) [RHEA:44452]
Member: 4-hydroxybenzoate polyprenyltransferase (EC 2.5.1.39). Genes: BDW02DRAFT_568534 (A0A6A5KHD4)
  an all-trans-polyprenyl diphosphate + 4-hydroxybenzoate = a 4-hydroxy-3-(all-trans-polyprenyl)benzoate + diphosphate [RHEA:44504]
Member: 3-demethoxyubiquinol 3-hydroxylase (EC 1.14.99.60). Genes: COQ7 (BDW02DRAFT_567321, A0A6A5KKG0)
  a 5-methoxy-2-methyl-3-(all-trans-polyprenyl)benzene-1,4-diol + AH2 + O2 = a 3-demethylubiquinol + A + H2O [RHEA:50908]
Member: 4-hydroxy-3-methoxy-5-polyprenylbenzoate decarboxylase (EC 4.1.1.130). Genes: COQ4 (BDW02DRAFT_576232, A0A6A5KTB3)
  a 4-hydroxy-3-methoxy-5-(all-trans-polyprenyl)benzoate + H(+) = a 2-methoxy-6-(all-trans-polyprenyl)phenol + CO2 [RHEA:81179]
Member: 4-hydroxy-3-polyprenylbenzoate 5-hydroxylase (EC 1.14.15.45); 2-methoxy-6-polyprenylphenol 4-hydroxylase (EC 1.14.15.46). Genes: COQ6 (BDW02DRAFT_632077, A0A6A5KG70)
  a 4-hydroxy-3-(all-trans-polyprenyl)benzoate + 2 reduced [2Fe-2S]-[ferredoxin] + O2 + 2 H(+) = a 3,4-dihydroxy-5-(all-trans-polyprenyl)benzoate + 2 oxidized [2Fe-2S]-[ferredoxin] + H2O [RHEA:81195]
  a 2-methoxy-6-(all-trans-polyprenyl)phenol + 2 reduced [2Fe-2S]-[ferredoxin] + O2 + 2 H(+) = a 2-methoxy-6-(all-trans-polyprenyl)benzene-1,4-diol + 2 oxidized [2Fe-2S]-[ferredoxin] + H2O [RHEA:81183]
Other members. Genes: BDW02DRAFT_588478 (A0A6A5KHR5)

Pathway: ubiquinone biosynthesis (cofactor biosynthesis) in Decorospora gaudefroyi.
